Organism: Anoxybacillus mongoliensis. Proteins placed by automatic annotation (unreviewed entries).

Sub-pathway: 2-amino-4-hydroxy-6-hydroxymethyl-7,8-dihydropteridine diphosphate from 7,8-dihydroneopterin triphosphate
Step 3 of 4: dihydroneopterin aldolase (EC 4.1.2.25). Genes: HNR43_002588 (A0A7W8N7E5)
  7,8-dihydroneopterin = 6-hydroxymethyl-7,8-dihydropterin + glycolaldehyde [RHEA:10540]
Step 4 of 4: 2-amino-4-hydroxy-6-hydroxymethyldihydropteridine diphosphokinase (EC 2.7.6.3). Genes: HNR43_002587 (A0A7W8N9G8)
  6-hydroxymethyl-7,8-dihydropterin + ATP = (7,8-dihydropterin-6-yl)methyl diphosphate + AMP + H(+) [RHEA:11412]

Sub-pathway: 7,8-dihydrofolate from 2-amino-4-hydroxy-6-hydroxymethyl-7,8-dihydropteridine diphosphate and 4-aminobenzoate
Step 1 of 2: dihydropteroate synthase (EC 2.5.1.15). Genes: HNR43_002589 (A0A7W8N8S0)
  (7,8-dihydropterin-6-yl)methyl diphosphate + 4-aminobenzoate = 7,8-dihydropteroate + diphosphate [RHEA:19949]

Sub-pathway: 5,6,7,8-tetrahydrofolate from 7,8-dihydrofolate
Step 1 of 1: dihydrofolate reductase (EC 1.5.1.3). Genes: HNR43_001873 (A0A7W8JF68)
  (6S)-5,6,7,8-tetrahydrofolate + NADP(+) = 7,8-dihydrofolate + NADPH + H(+) [RHEA:15009]

Pathway: tetrahydrofolate biosynthesis (cofactor biosynthesis) in Anoxybacillus mongoliensis.
